alpha-Linolenic acid metabolism in Accumulibacter phosphatis (strain UW-1)
Subsystem of Path2Models BMID000000140997, a genome-scale metabolic model of Accumulibacter phosphatis (strain UW-1). It holds 9 reactions and 13 genes.
The model assigns no subsystems; reactions are grouped by the KEGG pathway of their KEGG reaction, so a group may be only a fragment of its pathway. Arrows are two-way because the pipeline did not curate directions.

- CoA + OPC4-3-ketoacyl-CoA <-> acetyl-CoA(4-) + jasmonoyl-CoA in the intracellular. R07899 (EC 2.3.1.16), encoded by CAP2UW1_3458 or MetaCyc_GHXL_2786_MONOMER or MetaCyc_GHXL_3488_MONOMER or MetaCyc_GHXL_3493_MONOMER.
- CoA + OPC6-3-ketoacyl-CoA <-> acetyl-CoA(4-) + OPC4-CoA in the intracellular. R07895 (EC 2.3.1.16), encoded by CAP2UW1_3458 or MetaCyc_GHXL_2786_MONOMER or MetaCyc_GHXL_3488_MONOMER or MetaCyc_GHXL_3493_MONOMER.
- CoA + OPC8-3-ketoacyl-CoA <-> acetyl-CoA(4-) + OPC6-CoA in the intracellular. R07891 (EC 2.3.1.16), encoded by CAP2UW1_3458 or MetaCyc_GHXL_2786_MONOMER or MetaCyc_GHXL_3488_MONOMER or MetaCyc_GHXL_3493_MONOMER.
- H(+) + NADH(2-) + OPC8-3-ketoacyl-CoA <-> OPC8-3-hydroxyacyl-CoA + NAD(+) in the intracellular. R07890 (EC 1.1.1.211, 1.1.1.35), encoded by MetaCyc_GHXL_3489_MONOMER or MetaCyc_GHXL_3492_MONOMER.
- H2O + OPC8-trans-2-enoyl-CoA <-> OPC8-3-hydroxyacyl-CoA in the intracellular. R07889 (EC 4.2.1.17, 4.2.1.74), encoded by MetaCyc_GHXL_1078_MONOMER or MetaCyc_GHXL_1149_MONOMER or MetaCyc_GHXL_1253_MONOMER or MetaCyc_GHXL_2397_MONOMER or MetaCyc_GHXL_2783_MONOMER or MetaCyc_GHXL_3224_MONOMER or MetaCyc_GHXL_4370_MONOMER.
- H(+) + NADH(2-) + OPC6-3-ketoacyl-CoA <-> OPC6-3-hydroxyacyl-CoA + NAD(+) in the intracellular. R07894 (EC 1.1.1.211, 1.1.1.35), encoded by MetaCyc_GHXL_3489_MONOMER or MetaCyc_GHXL_3492_MONOMER.
- H2O + OPC6-trans-2-enoyl-CoA <-> OPC6-3-hydroxyacyl-CoA in the intracellular. R07893 (EC 4.2.1.17, 4.2.1.74), encoded by MetaCyc_GHXL_1078_MONOMER or MetaCyc_GHXL_1149_MONOMER or MetaCyc_GHXL_1253_MONOMER or MetaCyc_GHXL_2397_MONOMER or MetaCyc_GHXL_2783_MONOMER or MetaCyc_GHXL_3224_MONOMER or MetaCyc_GHXL_4370_MONOMER.
- H(+) + NADH(2-) + OPC4-3-ketoacyl-CoA <-> OPC4-3-hydroxyacyl-CoA + NAD(+) in the intracellular. R07898 (EC 1.1.1.211, 1.1.1.35), encoded by MetaCyc_GHXL_3489_MONOMER or MetaCyc_GHXL_3492_MONOMER.
- H2O + OPC4-trans-2-enoyl-CoA <-> OPC4-3-hydroxyacyl-CoA in the intracellular. R07897 (EC 4.2.1.17, 4.2.1.74), encoded by MetaCyc_GHXL_1078_MONOMER or MetaCyc_GHXL_1149_MONOMER or MetaCyc_GHXL_1253_MONOMER or MetaCyc_GHXL_2397_MONOMER or MetaCyc_GHXL_2783_MONOMER or MetaCyc_GHXL_3224_MONOMER or MetaCyc_GHXL_4370_MONOMER.

Genes: CAP2UW1_3458, MetaCyc_GHXL_2786_MONOMER, MetaCyc_GHXL_3488_MONOMER, MetaCyc_GHXL_3493_MONOMER, MetaCyc_GHXL_3489_MONOMER, MetaCyc_GHXL_3492_MONOMER, MetaCyc_GHXL_1078_MONOMER, MetaCyc_GHXL_1149_MONOMER, MetaCyc_GHXL_1253_MONOMER, MetaCyc_GHXL_2397_MONOMER, MetaCyc_GHXL_2783_MONOMER, MetaCyc_GHXL_3224_MONOMER, MetaCyc_GHXL_4370_MONOMER